Organism: Billgrantia endophytica. Proteins placed by automatic annotation (unreviewed entries).

Member: ribonucleoside-diphosphate reductase (EC 1.17.4.1). Genes: nrdF (C1H69_17320, A0A2N7TZ53), C1H69_17325 (A0A2N7TZ90), C1H69_13610 (A0A2N7U1I8), C1H69_13615 (A0A2N7U1L3)
  a 2'-deoxyribonucleoside 5'-diphosphate + [thioredoxin]-disulfide + H2O = a ribonucleoside 5'-diphosphate + [thioredoxin]-dithiol [RHEA:23252]

Pathway: DNA replication (genetic information processing) in Billgrantia endophytica.
